# Amino sugar and nucleotide sugar metabolism - Acinetobacter thermotolerans
KEGG pathway atv00520
Organism: Acinetobacter thermotolerans (Prokaryotes > Bacteria > other Gammaproteobacteria > Acinetobacter)
Derived from the reference map by orthology, which does not show that the pathway is active here.
Only part of this genome's gene assignments is listed here.
Class: Metabolism > Glycan biosynthesis and metabolism

UDP-MurNAc biosynthesis, Fru-6P => UDP-MurNAc (module M00995, complete in this genome):
1. D-Fructose 6-phosphate => D-Glucosamine 6-phosphate. L-Glutamine + D-Fructose 6-phosphate <=> L-Glutamate + D-Glucosamine 6-phosphate (R00768, EC 2.6.1.16). Catalysed by glutamine---fructose-6-phosphate transaminase (isomerizing): glmS (ABEF79_15690).
2. D-Glucosamine 6-phosphate <=> alpha-D-Glucosamine 1-phosphate. alpha-D-Glucosamine 1-phosphate <=> D-Glucosamine 6-phosphate (R02060, EC 5.4.2.10). Catalysed by phosphoglucosamine mutase: glmM (ABEF79_00695).
3. alpha-D-Glucosamine 1-phosphate => N-Acetyl-alpha-D-glucosamine 1-phosphate. Acetyl-CoA + alpha-D-Glucosamine 1-phosphate <=> CoA + N-Acetyl-alpha-D-glucosamine 1-phosphate (R05332, EC 2.3.1.157). Catalysed by bifunctional UDP-N-acetylglucosamine pyrophosphorylase / glucosamine-1-phosphate N-acetyltransferase: glmU (ABEF79_15685).
4. N-Acetyl-alpha-D-glucosamine 1-phosphate => UDP-N-acetyl-alpha-D-glucosamine. UTP + N-Acetyl-alpha-D-glucosamine 1-phosphate <=> Diphosphate + UDP-N-acetyl-alpha-D-glucosamine (R00416, EC 2.7.7.23). Catalysed by bifunctional UDP-N-acetylglucosamine pyrophosphorylase / glucosamine-1-phosphate N-acetyltransferase: glmU.
5. UDP-N-acetyl-alpha-D-glucosamine => UDP-N-acetyl-3-(1-carboxyvinyl)-D-glucosamine. Phosphoenolpyruvate + UDP-N-acetyl-alpha-D-glucosamine <=> UDP-N-acetyl-3-(1-carboxyvinyl)-D-glucosamine + Orthophosphate (R00660, EC 2.5.1.7). Catalysed by UDP-N-acetylglucosamine 1-carboxyvinyltransferase: murA (ABEF79_03010).
6. UDP-N-acetyl-3-(1-carboxyvinyl)-D-glucosamine => UDP-N-acetylmuramate. UDP-N-acetylmuramate + NAD+ <=> UDP-N-acetyl-3-(1-carboxyvinyl)-D-glucosamine + NADH + H+ (R03191, EC 1.3.1.98). Catalysed by UDP-N-acetylmuramate dehydrogenase: murB (ABEF79_06590). Alternatively: UDP-N-acetylmuramate + NADP+ <=> UDP-N-acetyl-3-(1-carboxyvinyl)-D-glucosamine + NADPH + H+ (R03192, EC 1.3.1.98). Catalysed by UDP-N-acetylmuramate dehydrogenase: murB.

Further reactions:
* N-Acetylmuramic acid alpha-1-phosphate => UDP-N-acetylmuramate. N-Acetylmuramic acid alpha-1-phosphate + UTP <=> UDP-N-acetylmuramate + Diphosphate (R11025, EC 2.7.7.99). Catalysed by N-acetyl-alpha-D-muramate 1-phosphate uridylyltransferase: murU (ABEF79_06260).
* D-Glucose 1-phosphate <=> UDP-glucose. UTP + D-Glucose 1-phosphate <=> Diphosphate + UDP-glucose (R00289, EC 2.7.7.9). Catalysed by UTP--glucose-1-phosphate uridylyltransferase: galU (ABEF79_15715).
* UDP-N-acetyl-alpha-D-glucosamine <=> UDP-N-acetyl-D-mannosamine (R00420, EC 5.1.3.14). Catalysed by UDP-N-acetylglucosamine 2-epimerase (non-hydrolysing): wecB (ABEF79_15600).
* Chitobiose => N-Acetyl-D-glucosamine. Chitobiose + H2O <=> 2 N-Acetyl-D-glucosamine (R00022, EC 3.2.1.52). Catalysed by beta-N-acetylhexosaminidase: nagZ (ABEF79_02325).
* alpha-D-Glucose 6-phosphate <=> beta-D-Fructose 6-phosphate (R02740, EC 5.3.1.9). Catalysed by glucose-6-phosphate isomerase: pgi (ABEF79_15705).
* alpha-D-Glucose 6-phosphate <=> D-Fructose 6-phosphate (R13199, EC 5.3.1.9). Catalysed by glucose-6-phosphate isomerase: pgi.
* D-Glucose 1-phosphate => dTDP-glucose. dTTP + D-Glucose 1-phosphate <=> Diphosphate + dTDP-glucose (R02328, EC 2.7.7.24). Catalysed by glucose-1-phosphate thymidylyltransferase: rfbA (ABEF79_02695).

Modules complete in this genome:
* UDP-GlcNAc biosynthesis, prokaryotes, Fru-6P => UDP-GlcNAc (M00909)
* UDP-MurNAc biosynthesis, Fru-6P => UDP-MurNAc (M00995)
* UDP-MurNAc biosynthesis, anhMurNAc => UDP-MurNAc (M00996)
